One subsystem of AGORA2 Rhodococcus equi 103S, a genome-scale metabolic model of Rhodococcus equi 103S, version 2.01: 5 reactions and 7 genes.

- 4-hydroxybenzoate + H+ ⇌ CO2 + Phenol in the cytosol. 4 hydroxybenzoate carboxy lyase phenol forming, encoded by REQ_RS18980 or WP_005517938.1.
- 4-nitrophenyl phosphate(2-) + H2O → H+ + phosphate + 4-Hydroxynitrobenzene, p-Nitrophenol in the cytosol. 4-Nitrophenyl phosphate phosphohydrolase (EC 3.1.3.1, 3.1.3.2, 3.1.3.41), encoded by WP_013417590.1.
- anthranilate + ATP ⇌ N-Adenylylanthranilate + Diphosphate in the cytosol. ATP:anthranilate N-adenylyltransferase, encoded by WP_013416575.1 or REQ_RS15155.
- Benzamide + H2O → benzoate + Ammonium in the cytosol. Acylamide aminohydrolase (EC 3.5.1.4), encoded by REQ_RS12995.
- Dihydrophloroglucinol + H2O ⇌ 3-Hydroxy-5-oxohexanoate + H+ in the cytosol. Dihydrophloroglucinol hydrolase, encoded by REQ_RS09175.

Subsystem: Aminobenzoate degradation